L-valine degradation in Legionella parisiensis

Class: Amino-acid degradation. Proteins placed by automatic annotation (unreviewed entries).

Member: 3-hydroxyisobutyrate dehydrogenase (EC 1.1.1.31). Genes: mmsB_1 (lpari_00878, A0A1E5JU85)
  3-hydroxy-2-methylpropanoate + NAD(+) = 2-methyl-3-oxopropanoate + NADH + H(+) [RHEA:17681]
